Putative Transporters in Devosia psychrophila Cr7 05
Subsystem of EMBL GEMs Devosia psychrophila Cr7 05, a genome-scale metabolic model of Devosia psychrophila Cr7 05. It holds 4 reactions and 1 gene.
The model file names no subsystems; reactions are grouped by the subsystem or pathway that their identifiers have in BiGG, VMH, KEGG or MetaCyc, so a group may be only a fragment of its pathway.

1. D-galactarte transport via proton symport, reversible
   D-Galactarate [extracellular space] + H+ [extracellular space] <-> D-Galactarate [cytosol] + H+ [cytosol]

2. 4-aminobutyrate/glutamate antiport
   4-Aminobutanoate [cytosol] + L-Glutamate [extracellular space] <-> L-Glutamate [cytosol] + 4-Aminobutanoate [extracellular space]

3. 3-hydroxycinnamic acid transport via proton symport, reversible
   3-hydroxycinnamic acid [extracellular space] + H+ [extracellular space] <-> 3-hydroxycinnamic acid [cytosol] + H+ [cytosol]

4. 3-phenylpropionate transport via proton symport, reversible
   H+ [extracellular space] + Phenylpropanoate [extracellular space] <-> H+ [cytosol] + Phenylpropanoate [cytosol]
   Genes: WP_046171130.1